Pantothenate and CoA biosynthesis in Aeromonas bestiarum
Subsystem of Aeromonas_bestiarum_S11_bc11_testmultiplegenomes (TheMEMOLab/SalmonMicrobialGenomeAtlas_SMGA), a genome-scale metabolic model of Aeromonas bestiarum. It holds 13 reactions and 9 genes.
The model file names no subsystems; reactions are grouped by the subsystem or pathway that their identifiers have in BiGG, VMH, KEGG or MetaCyc, so a group may be only a fragment of its pathway.

1. Pantoate NADP plus 2 oxidoreductase (R_rxn01790), EC 1.1.1.169
   NADP+ + pant_R <=> H+ + NADPH + 2-Dehydropantoate  (cytosol)
   Genes: Aeromonas_bestiarum_S11_bc11__testmultiplegenomes.RAST.CDS.3741

2. 5 10 Methylenetetrahydrofolate 3 methyl 2 oxobutanoate hydroxymethyltransferase (R_rxn00912), EC 2.1.2.11
   H2O + 5,10-Methylenetetrahydrofolate + 3-Methyl-2-oxobutanoate <=> 5,6,7,8-Tetrahydrofolate + 2-Dehydropantoate  (cytosol)
   Genes: Aeromonas_bestiarum_S11_bc11__testmultiplegenomes.RAST.CDS.4071

3. ATP pantothenate 4 phosphotransferase (R_rxn02128), EC 2.7.1.33, 2.7.1.34
   ATP + Pantetheine => H+ + ADP + Pantetheine 4'-phosphate  (cytosol)
   Genes: Aeromonas_bestiarum_S11_bc11__testmultiplegenomes.RAST.CDS.656

4. ATP pantetheine 4 phosphate adenylyltransferase (R_rxn02175), EC 2.7.7.3
   ATP + Pantetheine 4'-phosphate => Diphosphate + Dephospho-CoA  (cytosol)
   Genes: Aeromonas_bestiarum_S11_bc11__testmultiplegenomes.RAST.CDS.278

5. ATP dephospho CoA 3 phosphotransferase (R_rxn00100), EC 2.7.1.24
   ATP + Dephospho-CoA => H+ + ADP + CoA  (cytosol)
   Genes: Aeromonas_bestiarum_S11_bc11__testmultiplegenomes.RAST.CDS.860

6. 2 3 Dihydroxy 3 methylbutanoate NADP plus oxidoreductase isomerizing (R_rxn02186), EC 1.1.1.86
   H+ + NADPH + alac_S <=> NADP+ + (R)-2,3-Dihydroxy-3-methylbutanoate  (cytosol)
   Genes: Aeromonas_bestiarum_S11_bc11__testmultiplegenomes.RAST.CDS.292

7. 2 3 Dihydroxy 3 methylbutanoate hydro lyase (R_rxn00898), EC 4.2.1.9
   (R)-2,3-Dihydroxy-3-methylbutanoate => H2O + 3-Methyl-2-oxobutanoate  (cytosol)
   Genes: Aeromonas_bestiarum_S11_bc11__testmultiplegenomes.RAST.CDS.526

8. ATP pantothenate 4 phosphotransferase (R_rxn12510), EC 2.7.1.33
   ATP + pnto_R => H+ + ADP + D-4'-Phosphopantothenate  (cytosol)
   Genes: Aeromonas_bestiarum_S11_bc11__testmultiplegenomes.RAST.CDS.656

9. 4 Phosphopantothenate L cysteine ligase (R_rxn09177), EC 6.3.2.5
   CTP + L-Cysteine + D-4'-Phosphopantothenate => 2 H+ + Diphosphate + CMP + N-((R)-4-Phosphopantothenoyl)-L-cysteine  (cytosol)
   Genes: Aeromonas_bestiarum_S11_bc11__testmultiplegenomes.RAST.CDS.285

10. N R 4 Phosphopantothenoyl L cysteine carboxy lyase (R_rxn02341), EC 4.1.1.36
   H+ + N-((R)-4-Phosphopantothenoyl)-L-cysteine => CO2 + Pantetheine 4'-phosphate  (cytosol)
   Genes: Aeromonas_bestiarum_S11_bc11__testmultiplegenomes.RAST.CDS.285

11. 4 Phosphopantothenate L cysteine ligase (R_rxn12512), EC 6.3.2.5, 6.3.2.51
   ATP + L-Cysteine + D-4'-Phosphopantothenate => 2 H+ + Diphosphate + AMP + N-((R)-4-Phosphopantothenoyl)-L-cysteine  (cytosol)
   Genes: Aeromonas_bestiarum_S11_bc11__testmultiplegenomes.RAST.CDS.285

12. Acyl carrier protein 4 pantetheine phosphohydrolase (R_rxn06022), EC 3.1.4.14
   H2O + ACP => 2 H+ + Pantetheine 4'-phosphate + Apoprotein  (cytosol)
   Genes: Aeromonas_bestiarum_S11_bc11__testmultiplegenomes.RAST.CDS.3135

13. CoA apo acyl carrier protein pantetheinephosphotransferase (R_rxn06023), EC 2.7.8.-, 2.7.8.7
   CoA + Apoprotein => Adenosine 3',5'-bisphosphate + ACP  (cytosol)
   Genes: unknown gene

Genes: Aeromonas_bestiarum_S11_bc11__testmultiplegenomes.RAST.CDS.860, Aeromonas_bestiarum_S11_bc11__testmultiplegenomes.RAST.CDS.526, Aeromonas_bestiarum_S11_bc11__testmultiplegenomes.RAST.CDS.4071, Aeromonas_bestiarum_S11_bc11__testmultiplegenomes.RAST.CDS.3741, Aeromonas_bestiarum_S11_bc11__testmultiplegenomes.RAST.CDS.656, Aeromonas_bestiarum_S11_bc11__testmultiplegenomes.RAST.CDS.278, Aeromonas_bestiarum_S11_bc11__testmultiplegenomes.RAST.CDS.292, Aeromonas_bestiarum_S11_bc11__testmultiplegenomes.RAST.CDS.285, Aeromonas_bestiarum_S11_bc11__testmultiplegenomes.RAST.CDS.3135